A KEGG organism pathway
Organism: Candidatus Methylospira mobilis (Prokaryotes > Bacteria > other Gammaproteobacteria > Methylospira)
The steps and any description are KEGG's general ones. This genome's genes are matched to them by orthology.

Reactions
1-Hydroxymethylnaphthalene => 1-Naphthaldehyde. 1-Hydroxymethylnaphthalene + NAD+ <=> 1-Naphthaldehyde + NADH + H+ (R06917, EC 1.1.1.1). Catalysed by alcohol dehydrogenase, propanol-preferring: F6R98_14480.
(2-Naphthyl)methanol => 2-Naphthaldehyde. (2-Naphthyl)methanol + NAD+ <=> 2-Naphthaldehyde + NADH + H+ (R06927, EC 1.1.1.1). Catalysed by alcohol dehydrogenase, propanol-preferring: F6R98_14480.

Name of this pathway: Naphthalene degradation - Candidatus Methylospira mobilis
KEGG pathway mmob00626
Class: Metabolism > Xenobiotics biodegradation and metabolism
